MapMan bin: Photosynthesis > calvin cycle > ribulose-1,5-bisphosphat carboxylase/oxygenase (RuBisCo) activity > RuBisCo regulation > xylulose-1,5-bisphosphate phosphatase (CbbY)
Species: Prasinoderma coloniale
Database: MapMan bin assignment (PLAZA 5.0)
Identifier: 1.2.1.3.3
Parent bin: Photosynthesis > calvin cycle > ribulose-1,5-bisphosphat carboxylase/oxygenase (RuBisCo) activity > RuBisCo regulation

Genes assigned to this bin (1):
- PRCOL_00005469
